Amino acid metabolism > biosynthesis > pyruvate family > pyruvate-derived amino acids > acetolactate synthase complex > regulatory subunit
Schrenkiella parvula, MapMan bin assignment (PLAZA 5.0)

Identifier: 4.1.3.2.1.2
Parent bin: Amino acid metabolism > biosynthesis > pyruvate family > pyruvate-derived amino acids > acetolactate synthase complex

Genes assigned to this bin (2):
- Sp4g14130
- Sp6g27870
